Carbohydrate-active enzymes of one genome, by CAZy family (locus or protein name [GenBank protein]).
Glycoside Hydrolases (GH) in 13 proteins; GlycosylTransferases (GT) in 22 proteins; Polysaccharide Lyases (PL) in 2 proteins; Carbohydrate Esterases (CE) in 2 proteins; Carbohydrate-Binding Modules (CBM) in 6 proteins

GH1 (2): SaO217_0205 [QBX58350.1]; SaO217_2088 (LacG) [QBX60154.1]
GH13 (2): SaO217_1423 (MalA) [QBX59541.1]; SaO217_0448 [QBX58591.1]
GH32 (1): SaO217_1928 (ScrB) [QBX60008.1]
GH73 (4): SaO217_1676 [QBX59793.1]; SaO217_2198 [QBX60263.1]; SaO217_0960 (AtL) [QBX59079.1]; SaO217_2529 [QBX60593.1]
GH170 (1): SaO217_0137 [QBX58282.1]
GHnc (3): SaO217_2454 [QBX60518.1]; SaO217_1988 (SceD) [QBX60063.1]; SaO217_0314 (TmP) [QBX58459.1]
GT2 (5): SaO217_0701 (fragment) [QBX58825.1]; SaO217_2449 [QBX60513.1]; SaO217_0196 [QBX58341.1]; SaO217_0637 (TagX) [QBX58761.1]; SaO217_2551 (IcaA) [QBX60614.1]
GT4 (7): SaO217_0561 [QBX58685.1]; SaO217_0943 [QBX59062.1]; SaO217_0560 [QBX58684.1]; SaO217_0107 [QBX58253.1]; SaO217_2533 [QBX60597.1]; SaO217_1375 (Pimb_2) (fragment) [QBX59493.1]; SaO217_0077 [QBX58223.1]
GT8 (1): SaO217_2532 [QBX60596.1]
GT26 (1): SaO217_0633 (TagA) [QBX58757.1]
GT28 (2): SaO217_1336 (fragment) [QBX59454.1]; SaO217_0923 (UgtP) [QBX59044.1]
GT51 (3): SaO217_1816 (MgT) [QBX59896.1]; SaO217_1367 [QBX59485.1]; SaO217_1634 (MrcA) [QBX59751.1]
GT119 (2): SaO217_1018 [QBX59137.1]; SaO217_1976 [QBX60051.1]
GTnc (1): SaO217_0103 [QBX58249.1]
PL8 (2): SaO217_2102 [QBX60168.1]; SaO217_1708 (HylB) [QBX59825.1]
CE4 (1): SaO217_2552 [QBX60615.1]
CE9 (1): SaO217_0698 [QBX58822.1]
CBM50 (4): SaO217_1152 (LysM) [QBX59270.1]; SaO217_1395 (EbpS) [QBX59513.1]; SaO217_0059 [QBX58205.1]; SaO217_0752 [QBX58876.1]
CBM50+CBM50 (1): SaO217_0661 (Ssaa_1) [QBX58785.1]
CBM50+CBM50+CBM50 (1): SaO217_0436 (Sle1) [QBX58580.1]

This is Staphylococcus aureus O217.